N(7)-methylguanine-tRNA biosynthesis in Rheinheimera riviphila

Class: tRNA modification. Proteins placed by automatic annotation (unreviewed entries).

Member: tRNA (guanine(46)-N(7))-methyltransferase (EC 2.1.1.33). Genes: trmB (EOE67_13130, A0A437QLY4)
  guanosine(46) in tRNA + S-adenosyl-L-methionine = N(7)-methylguanosine(46) in tRNA + S-adenosyl-L-homocysteine [RHEA:42708]
